Carbohydrate-active enzymes of one genome, by CAZy family (locus or protein name [GenBank protein]).
Glycoside Hydrolases (GH) in 30 proteins; GlycosylTransferases (GT) in 23 proteins; Carbohydrate Esterases (CE) in 3 proteins; Carbohydrate-Binding Modules (CBM) in 4 proteins

GH1 (3): FTV93_05705 [QED73694.1]; FTV93_24240 [QED75747.1]; FTV93_23065 [QED75610.1]
GH2 (1): FTV93_05085 (UidA) [QED73619.1]
GH3 (1): FTV93_01820 (BglX) [QED73253.1]
GH4 (1): FTV93_04365 [QED73543.1]
GH8 (1): FTV93_19605 (BcsZ) [QED76024.1]
GH13 (1): FTV93_03330 (AmyA) [QED73422.1]
GH23 (3): FTV93_07920 (EmtA) [QED73906.1]; FTV93_24925 (MltF) [QED75836.1]; FTV93_22740 (MltC) [QED76047.1]
GH23+CBM50+CBM50 (1): FTV93_13345 (MltD) [QED74511.1]
GH24 (2): FTV93_05430 [QED73663.1]; FTV93_27070 [QED76335.1]
GH25 (1): FTV93_01985 [QED73275.1]
GH31 (1): FTV93_17515 (YihQ) [QED74999.1]
GH32 (1): FTV93_00700 [QED73123.1]
GH37 (1): FTV93_07870 [QED73902.1]
GH77 (1): FTV93_20315 (MalQ) [QED75296.1]
GH102 (1): FTV93_23700 (MltA) [QED75683.1]
GH103 (1): FTV93_24315 (MltB) [QED75755.1]
GH104 (2): FTV93_10265 [QED74178.1]; FTV93_02170 [QED73301.1]
GH108 (2): FTV93_06825 [QED73804.1]; FTV93_30435 [QED76679.1]
GH127 (1): FTV93_19305 [QED75192.1]
GHnc (4): FTV93_23475 (fragment) [QED75660.1]; FTV93_28120 [QED76404.1]; FTV93_19385 [QED75199.1]; FTV93_25660 [QED76105.1]
GT2 (4): FTV93_02540 [QED73336.1]; FTV93_02395 (WcaA) [QED73323.1]; FTV93_01185 (ArnC) [QED73185.1]; FTV93_19120 (WaaH) [QED75169.1]
GT4 (4): FTV93_02440 (WcaI) [QED73328.1]; FTV93_02405 (WcaC) [QED73324.1]; FTV93_22665 (fragment) [QED75566.1]; FTV93_19055 [QED75162.1]
GT8 (2): FTV93_19065 (WaaO) [QED75164.1]; FTV93_19080 [QED75166.1]
GT19 (1): FTV93_13495 (LpxB) [QED74526.1]
GT30 (1): FTV93_19045 [QED75161.1]
GT35 (1): FTV93_20310 (MalP) [QED75295.1]
GT51 (3): FTV93_25125 (PbpC) [QED75865.1]; FTV93_20430 (MrcA) [QED75310.1]; FTV93_21345 (MtgA) [QED75418.1]
GT83 (1): FTV93_01170 (ArnT) [QED73184.1]
GT107+GT107 (1): FTV93_22690 [QED75569.1]
GT112 (1): FTV93_28990 [QED76508.1]
GT119 (2): FTV93_14045 (FtsW) [QED74590.1]; FTV93_11140 (MrdB) [QED74275.1]
GT120 (1): FTV93_17975 (WzyE) [QED75043.1]
GT121 (1): FTV93_19090 [QED75167.1]
CE8 (1): FTV93_10460 [QED74212.1]
CE11 (1): FTV93_14010 (LpxC) [QED74586.1]
CEnc (1): FTV93_15415 [QED74759.1]
CBM50 (3): FTV93_03690 (MepM) [QED73465.1]; FTV93_24510 (KbP) [QED75783.1]; FTV93_24070 (NlpD) [QED75722.1]

Name of this entry: Escherichia coli NCYU-26-73.